Nucleotides and nucleic acids in Sphingopyxis macrogoltabida 203
Subsystem of EMBL GEMs Sphingopyxis macrogoltabida 203, a genome-scale metabolic model of Sphingopyxis macrogoltabida 203. It holds 3 reactions and 6 genes.
The model file names no subsystems; reactions are grouped by the subsystem or pathway that their identifiers have in BiGG, VMH, KEGG or MetaCyc, so a group may be only a fragment of its pathway.

reaction | equation | compartment | EC | gene rule | PMID
Phosphoribosylformylglycinamidine synthase | ATP + N2-Formyl-N1-(5-phospho-D-ribosyl)glycinamide + L-Glutamine + H2O => ADP + 2-(Formamido)-N1-(5-phospho-D-ribosyl)acetamidine + L-Glutamate + 2 H+ + Phosphate | cytosol | 6.3.5.3 | WP_054723990.1 and WP_054723992.1 and WP_054724320.1 | -
Phosphoribosylaminoimidazole synthetase | ATP + 2-(Formamido)-N1-(5-phospho-D-ribosyl)acetamidine => ADP + 5-amino-1-(5-phospho-D-ribosyl)imidazole + H+ + Phosphate | cytosol | 6.3.3.1 | WP_054728522.1 | -
Uricase | 2 H2O + O2 + Urate => Allantoin + CO2 + Hydrogen peroxide | cytosol | 1.7.3.3 | WP_054725600.1 or WP_054725606.1 | -

Genes: WP_054728522.1, WP_054723990.1, WP_054723992.1, WP_054724320.1, WP_054725600.1, WP_054725606.1